L-threonine biosynthesis in Abditibacterium utsteinense

Class: Amino-acid biosynthesis. Proteins placed by automatic annotation (unreviewed entries).

Sub-pathway: L-threonine from L-aspartate
Step 1 of 5: aspartate kinase (EC 2.7.2.4). Genes: B1R32_11265 (A0A2S8SRI8)
  L-aspartate + ATP = 4-phospho-L-aspartate + ADP [RHEA:23776]
Step 3 of 5: homoserine dehydrogenase (EC 1.1.1.3). Genes: B1R32_10769 (A0A2S8STB2)
  L-homoserine + NADP(+) = L-aspartate 4-semialdehyde + NADPH + H(+) [RHEA:15761]
Step 4 of 5: homoserine kinase (EC 2.7.1.39). Genes: thrB (B1R32_104136, A0A2S8SV26)
  L-homoserine + ATP = O-phospho-L-homoserine + ADP + H(+) [RHEA:13985]
Step 5 of 5: threonine synthase (EC 4.2.3.1). Genes: B1R32_10230 (A0A2S8SW52)
  O-phospho-L-homoserine + H2O = L-threonine + phosphate [RHEA:10840]
